Protein homeostasis > ubiquitin-proteasome system > ubiquitin-fold protein conjugation > MUB conjugation > conjugation E2 protein
Phyllostachys edulis, MapMan bin assignment (PLAZA 5.0)

Identifier: 19.2.2.5.2
Parent bin: Protein homeostasis > ubiquitin-proteasome system > ubiquitin-fold protein conjugation > MUB conjugation

Genes assigned to this bin (16):
PH02Gene45042, PH02Gene16822, PH02Gene26831, PH02Gene31266, PH02Gene20581, PH02Gene28986, PH02Gene05535, PH02Gene43980, PH02Gene07655, PH02Gene05623, PH02Gene42835, PH02Gene00377, PH02Gene21188, PH02Gene21629, PH02Gene03701, PH02Gene32655
